Organism: Erythranthe guttata

Inferred computationally, by protein orthology, from the curated rice pathway; names of forms and residue numbers follow that pathway's proteins.

Steps:

1. L-glutamine+2-oxaloglutarate+ 2 reduced ferredoxins->2 L-glutamate+2 oxidized ferredoxins
Inputs: 2 a reduced ferredoxin + L-Gln + 2OG
Outputs: 2 L-Glu + 2 an oxidized ferredoxin
Compartment: plastid stroma
Enzyme or catalyst: Migut.J01662.1, glutamate synthase (ferredoxin) activity (EC 1.4.7.1)
Where:
  L-Gln = L-glutamine zwitterion
  2OG = 2-oxoglutarate(2-)
  L-Glu = L-glutamate(1-)
Follows, from another pathway: Formation of L-Gln from L-Glu in cytosol

Participating genes (1): Migut.J01662.1

Pathway: Glutamate biosynthesis V
Plant Reactome R-MGU-1119420; GO: L-glutamate biosynthetic process (GO:0097054)

Parent pathway: Amino acid biosynthesis